Complex: Predicted complex SRRM2-SRSF11
Organism: Homo sapiens
Complex Portal accession: CPX-25311

Components:
1. SRSF11 (Serine/arginine-rich splicing factor 11, UniProt Q05519)
2. SRRM2 (Serine/arginine repetitive matrix protein 2, UniProt Q9UQ35)

hu.MAP: huMAP3_05322.1
Evidence: machine learning method evidence used in automatic assertion (ECO:0008004)